Pathway: Tyrosine metabolism - Hafnia paralvei
KEGG pathway hpar00350
Organism: Hafnia paralvei (Prokaryotes > Bacteria > Enterobacteria > Hafnia)
Genes are placed on KEGG's reference pathway by orthology. The organism may not use every step.
Only part of this genome's gene assignments is listed here.
Class: Metabolism > Amino acid metabolism

Homoprotocatechuate degradation, homoprotocatechuate => 2-oxohept-3-enedioate (module M00533, complete in this genome)
(1) 3,4-Dihydroxyphenylacetate <=> 2-Hydroxy-5-carboxymethylmuconate semialdehyde. 3,4-Dihydroxyphenylacetate + Oxygen <=> 2-Hydroxy-5-carboxymethylmuconate semialdehyde (R03303, EC 1.13.11.15). Catalysed by 3,4-dihydroxyphenylacetate 2,3-dioxygenase: hpaD (AL518_09730).
(2) 2-Hydroxy-5-carboxymethylmuconate semialdehyde <=> 5-Carboxymethyl-2-hydroxymuconate. 2-Hydroxy-5-carboxymethylmuconate semialdehyde + NAD+ + H2O <=> 5-Carboxymethyl-2-hydroxymuconate + NADH + H+ (R04418, EC 1.2.1.60). Catalysed by 5-carboxymethyl-2-hydroxymuconic-semialdehyde dehydrogenase: hpaE (AL518_09735).
(3) 5-Carboxymethyl-2-hydroxymuconate <=> 5-Carboxy-2-oxohept-3-enedioate (R04379, EC 5.3.3.10). Catalysed by 5-carboxymethyl-2-hydroxymuconate isomerase: AL518_09725.
(4) 5-Carboxy-2-oxohept-3-enedioate => 2-Hydroxyhepta-2,4-dienedioate. 5-Carboxy-2-oxohept-3-enedioate <=> 2-Hydroxyhepta-2,4-dienedioate + CO2 (R04380, EC 4.1.1.68). Catalysed by 5-oxopent-3-ene-1,2,5-tricarboxylate decarboxylase / 2-hydroxyhepta-2,4-diene-1,7-dioate isomerase: AL518_09740, AL518_09745.
(5) 2-Hydroxyhepta-2,4-dienedioate <=> 2-Oxohept-3-enedioate. 2-Oxohept-3-enedioate <=> 2-Hydroxyhepta-2,4-dienedioate (R04134, EC 5.3.3.-). Catalysed by 5-oxopent-3-ene-1,2,5-tricarboxylate decarboxylase / 2-hydroxyhepta-2,4-diene-1,7-dioate isomerase: AL518_09740, AL518_09745.

Further reactions
- L-Tyrosine <=> 3-(4-Hydroxyphenyl)pyruvate. L-Tyrosine + 2-Oxoglutarate <=> 3-(4-Hydroxyphenyl)pyruvate + L-Glutamate (R00734, EC 2.6.1.1, 2.6.1.57, 2.6.1.9). Catalysed by aspartate aminotransferase: AL518_17275; histidinol-phosphate aminotransferase: AL518_01750, AL518_17805; aromatic-amino-acid transaminase: AL518_06520.
- L-Tyrosine => 3,4-Dihydroxy-L-phenylalanine. L-Tyrosine + Oxygen <=> 3,4-Dihydroxy-L-phenylalanine + H2O (R00731, EC 1.14.18.1). Catalysed by tyrosinase: AL518_13830.
- 3,4-Dihydroxyphenylacetaldehyde => 3,4-Dihydroxyphenylacetate. 3,4-Dihydroxyphenylacetaldehyde + NAD+ + H2O <=> 3,4-Dihydroxyphenylacetate + NADH + H+ (R03300, EC 1.2.1.39). Catalysed by phenylacetaldehyde dehydrogenase: AL518_07335.
- 5,6-Dihydroxyindole => Indole-5,6-quinone. 2 5,6-Dihydroxyindole + Oxygen <=> 2 Indole-5,6-quinone + 2 H2O (R04884, EC 1.14.18.1). Catalysed by tyrosinase: AL518_13830.
- Tyramine => 4-Hydroxyphenylacetaldehyde. Tyramine + H2O + Oxygen <=> 4-Hydroxyphenylacetaldehyde + Ammonia + Hydrogen peroxide (R02382, EC 1.4.3.21). Catalysed by primary-amine oxidase: AL518_07330.
- 4-Hydroxyphenylacetaldehyde <=> 4-Hydroxyphenylacetate. 4-Hydroxyphenylacetaldehyde + NAD+ + H2O <=> 4-Hydroxyphenylacetate + NADH + H+ (R02695, EC 1.2.1.39). Catalysed by phenylacetaldehyde dehydrogenase: AL518_07335.
- 4-Hydroxyphenylacetate => 3,4-Dihydroxyphenylacetate. 4-Hydroxyphenylacetate + Oxygen + NADH + H+ <=> 3,4-Dihydroxyphenylacetate + NAD+ + H2O (R02698, EC 1.14.14.9). Catalysed by 4-hydroxyphenylacetate 3-monooxygenase: hpaB (AL518_09695); flavin reductase (NADH): hpaC (AL518_09690).
- L-Tyrosine => Dopaquinone. 3,4-Dihydroxy-L-phenylalanine + L-Tyrosine + Oxygen <=> Dopaquinone + 3,4-Dihydroxy-L-phenylalanine + H2O (R02078, EC 1.14.18.1). Catalysed by tyrosinase: AL518_13830.
- 2-Hydroxyhepta-2,4-dienedioate => 2,4-Dihydroxyhept-2-enedioate. 2-Hydroxyhepta-2,4-dienedioate + H2O <=> 2,4-Dihydroxyhept-2-enedioate (R06897, EC 4.2.1.-). Catalysed by 2-oxo-hept-3-ene-1,7-dioate hydratase: hpaH (AL518_09715).
- 2,4-Dihydroxyhept-2-enedioate => Succinate semialdehyde. Succinate semialdehyde + Pyruvate <=> 2,4-Dihydroxyhept-2-enedioate (R01647, EC 4.1.2.52). Catalysed by 4-hydroxy-2-oxoheptanedioate aldolase: AL518_07490, hpaI (AL518_09710).
- Succinate semialdehyde => Succinate. Succinate semialdehyde + NAD+ + H2O <=> Succinate + NADH + H+ (R00713, EC 1.2.1.16). Catalysed by succinate-semialdehyde dehydrogenase / glutarate-semialdehyde dehydrogenase: AL518_07510, AL518_08040, AL518_09720, AL518_19460.
- Succinate semialdehyde => Succinate. Succinate semialdehyde + NADP+ + H2O <=> Succinate + NADPH + H+ (R00714, EC 1.2.1.16, 1.2.1.79). Catalysed by succinate-semialdehyde dehydrogenase / glutarate-semialdehyde dehydrogenase: AL518_07510, AL518_08040, AL518_09720, AL518_19460.
- 2-Oxohept-3-enedioate => 2,4-Dihydroxyhept-2-enedioate. 2-Oxohept-3-enedioate + H2O <=> 2,4-Dihydroxyhept-2-enedioate (R04132, EC 4.2.1.-). Catalysed by 2-oxo-hept-3-ene-1,7-dioate hydratase: hpaH.
- Dopamine => 3,4-Dihydroxyphenylacetaldehyde. Dopamine + H2O + Oxygen <=> 3,4-Dihydroxyphenylacetaldehyde + Ammonia + Hydrogen peroxide (R04300, EC 1.4.3.21). Catalysed by primary-amine oxidase: AL518_07330.
- 3-Hydroxyphenylacetate => 3,4-Dihydroxyphenylacetate. 3-Hydroxyphenylacetate + Oxygen + NADH + H+ <=> 3,4-Dihydroxyphenylacetate + NAD+ + H2O (R03299, EC 1.14.14.9). Catalysed by 4-hydroxyphenylacetate 3-monooxygenase: hpaB; flavin reductase (NADH): hpaC.
- 3,4-Dihydroxyphenylethyleneglycol <=> 3,4-Dihydroxymandelaldehyde. 3,4-Dihydroxyphenylethyleneglycol + NAD+ <=> 3,4-Dihydroxymandelaldehyde + NADH + H+ (R04880, EC 1.1.1.1). Catalysed by S-(hydroxymethyl)glutathione dehydrogenase / alcohol dehydrogenase: AL518_18140; acetaldehyde dehydrogenase / alcohol dehydrogenase: AL518_13575; alcohol dehydrogenase: AL518_09120.

Modules complete in this genome
- Homoprotocatechuate degradation, homoprotocatechuate => 2-oxohept-3-enedioate (M00533)
